RNA biosynthesis > transcriptional regulation > transcriptional repression > transcriptional co-repressor (AFP/NINJA)
Trifolium pratense, MapMan bin assignment (PLAZA 5.0)

Identifier: 15.5.51.3
Parent bin: RNA biosynthesis > transcriptional regulation > transcriptional repression

Genes assigned to this bin (5):
TPR.G28824 TPR.G24460 TPR.G28202 TPR.G25562 TPR.G12243
